A KEGG organism pathway
Organism: Streptomyces hundungensis (Prokaryotes > Bacteria > Actinomycetota > Streptomyces)
Projected from a reference pathway through KEGG orthologs, so not all of it need apply to this organism.

[Reactions]
- Daidzin => Daidzein. Daidzin + H2O <=> Daidzein + beta-D-Glucose (R13051, EC 3.2.1.21). Catalysed by beta-glucosidase: bglB_1 (DWB77_05300), bglB_2 (DWB77_06429), bglB_3 (DWB77_07003); beta-glucosidase: bglA_1 (DWB77_04291), DWB77_04888, bglA_2 (DWB77_06998).
- Genistin => Genistein. Genistin + H2O <=> Genistein + beta-D-Glucose (R13052, EC 3.2.1.21). Catalysed by beta-glucosidase: bglB_1, bglB_2, bglB_3; beta-glucosidase: bglA_1, DWB77_04888, bglA_2.
- Isoquercitrin => Quercetin. Isoquercitrin + H2O <=> Quercetin + beta-D-Glucose (R13065, EC 3.2.1.21). Catalysed by beta-glucosidase: bglB_1, bglB_2, bglB_3; beta-glucosidase: bglA_1, DWB77_04888, bglA_2.
- Naringenin 7-O-beta-D-glucoside => Naringenin. Naringenin 7-O-beta-D-glucoside + H2O <=> Naringenin + beta-D-Glucose (R13081, EC 3.2.1.21). Catalysed by beta-glucosidase: bglB_1, bglB_2, bglB_3; beta-glucosidase: bglA_1, DWB77_04888, bglA_2.

The pathway described above: Degradation of flavonoids - Streptomyces hundungensis
KEGG pathway shun00946
Class: Metabolism > Biosynthesis of other secondary metabolites
